thiosulfate disproportionation IV (rhodanese)

Organism: Zea mays CML322
Source: MaizeGDB_E2P2_CML322 E2P2 pathway table (computationally predicted pathway/genome database)

Identifier: PWY-5350
Pathway class: Thiosulfate Disproportionation
Evidence in the reference record: experimental

Summary (from the reference record of this pathway):
Cyanide may be produced in plants during a number of biochemical processes including cyanogenic glucoside degradation and ethylene biosynthesis I (plants) (rev in ). Cyanide is quite toxic and plants need mechanisms to protect themselves from this compound. β-cyanoalanine synthases appear to play a primary role in cyanide detoxification in plants (shown in the cyanide degradation pathway), however, other mechansims, such as the thiosulfanate disproportionation depicted in this pathway, may also be part of the cyanide detoxification process. Although the majority of cyanide may be actively metabolised by plants, cyanide may also contribute to the regulation of several plant processes such as ethylene biosynthesis, nitrate assimiliation, and seed germination. Arabidopsis plants have been shown to have thiosulfate sulfurtransferase activity that increases during the 5th and 6th week of the plant growth period [PMID 17408957]. Several sulfurtransferase enzymes have been shown to accept thiosulfate as a substrate in vitro, including ST1 (3-mercaptopyruvate sulfurtransferase), ST2 (3-mercaptopyruvate sulfurtransferase), and ST16 (sulfurtransferase), however, based on their low activity with this substrate, these are not good candidates for participating in this pathway in vivo [PMID 12482606, 10951223]. However, STR18 shows a high degree of activity in vitro [PMID 12482606] and its expression levels are only detectable in 5 and 6 week-old plants, closely matching the rise in thiosulfate sulfurtransferase activity observed in mature plants [PMID 17408957].

Reactions in order:
1. thiosulfate + hydrogen cyanide => 2 H+ + sulfite + thiocyanate (EC 2.8.1.1; THIOSULFATE-SULFURTRANSFERASE-RXN; location: periplasm (sensu Gram-negative Bacteria), cytosol)
   enzyme: thiosulfate sulfurtransferase, encoded by Zm00025ab028450, Zm00025ab033020, Zm00025ab094750, Zm00025ab215530, Zm00025ab216010, Zm00025ab218140, Zm00025ab234460, Zm00025ab237030, Zm00025ab270890, Zm00025ab368350, Zm00025ab431300, Zm00025ab437220

Genes (12): Zm00025ab028450, Zm00025ab033020, Zm00025ab094750, Zm00025ab215530, Zm00025ab216010, Zm00025ab218140, Zm00025ab234460, Zm00025ab237030, Zm00025ab270890, Zm00025ab368350, Zm00025ab431300, Zm00025ab437220
